A KEGG organism pathway
Organism: Arcticibacterium luteifluviistationis (Prokaryotes > Bacteria > Bacteroidota > Arcticibacterium)
The steps and any description are KEGG's general ones. This genome's genes are matched to them by orthology.

## Reaction sequence 1
1. UMP <=> UDP. ATP + UMP <=> ADP + UDP (R00158, EC 2.7.4.22). Catalysed by uridylate kinase: DJ013_14220.
2. UDP <=> UTP. ATP + UDP <=> ADP + UTP (R00156, EC 2.7.4.6). Catalysed by nucleoside-diphosphate kinase: DJ013_17240.
3. UTP => CTP. ATP + UTP + Ammonia <=> ADP + Orthophosphate + CTP (R00571, EC 6.3.4.2). Catalysed by CTP synthase: DJ013_11155. Alternatively: ATP + UTP + L-Glutamine + H2O <=> ADP + Orthophosphate + CTP + L-Glutamate (R00573, EC 6.3.4.2). Catalysed by CTP synthase: DJ013_11155.
4. CTP <=> CDP. ATP + CDP <=> ADP + CTP (R00570, EC 2.7.4.6). Catalysed by nucleoside-diphosphate kinase: DJ013_17240.

## Reaction sequence 2
1. ADP => dADP. dADP + Thioredoxin disulfide + H2O <=> Thioredoxin + ADP (R02017, EC 1.17.4.1). Catalysed by ribonucleoside-diphosphate reductase alpha chain: DJ013_15245; ribonucleoside-diphosphate reductase beta chain: DJ013_15240.
2. dADP => dATP. ATP + dADP <=> ADP + dATP (R01137, EC 2.7.4.6). Catalysed by nucleoside-diphosphate kinase: DJ013_17240.
3. New starting compound: GDP => dGDP. dGDP + Thioredoxin disulfide + H2O <=> GDP + Thioredoxin (R02019, EC 1.17.4.1). Catalysed by ribonucleoside-diphosphate reductase alpha chain: DJ013_15245; ribonucleoside-diphosphate reductase beta chain: DJ013_15240.
4. dGDP => dGTP. ATP + dGDP <=> ADP + dGTP (R01857, EC 2.7.4.6). Catalysed by nucleoside-diphosphate kinase: DJ013_17240.
5. New starting compound: CDP => dCDP. dCDP + Thioredoxin disulfide + H2O <=> Thioredoxin + CDP (R02024, EC 1.17.4.1). Catalysed by ribonucleoside-diphosphate reductase alpha chain: DJ013_15245; ribonucleoside-diphosphate reductase beta chain: DJ013_15240.
6. dCDP <=> dCTP. ATP + dCDP <=> ADP + dCTP (R02326, EC 2.7.4.6). Catalysed by nucleoside-diphosphate kinase: DJ013_17240.
7. New starting compound: UDP => dUDP. dUDP + Thioredoxin disulfide + H2O <=> Thioredoxin + UDP (R02018, EC 1.17.4.1). Catalysed by ribonucleoside-diphosphate reductase alpha chain: DJ013_15245; ribonucleoside-diphosphate reductase beta chain: DJ013_15240.
8. dUDP <=> dUTP. ATP + dUDP <=> ADP + dUTP (R02331, EC 2.7.4.6). Catalysed by nucleoside-diphosphate kinase: DJ013_17240.

## Reaction sequence 3
1. L-Glutamine => Carbamoyl phosphate. 2 ATP + L-Glutamine + HCO3- + H2O <=> 2 ADP + Orthophosphate + L-Glutamate + Carbamoyl phosphate (R00575, EC 6.3.5.5). Catalysed by carbamoyl-phosphate synthase large subunit: DJ013_04900; carbamoyl-phosphate synthase small subunit: DJ013_10700.
2. Carbamoyl phosphate => N-Carbamoyl-L-aspartate. Carbamoyl phosphate + L-Aspartate <=> Orthophosphate + N-Carbamoyl-L-aspartate (R01397, EC 2.1.3.2). Catalysed by aspartate carbamoyltransferase catalytic subunit: DJ013_20935.
3. N-Carbamoyl-L-aspartate <=> (S)-Dihydroorotate. (S)-Dihydroorotate + H2O <=> N-Carbamoyl-L-aspartate (R01993, EC 3.5.2.3). Catalysed by dihydroorotase: DJ013_06045, DJ013_11040.
4. (S)-Dihydroorotate <=> Orotate. (S)-Dihydroorotate + Quinone <=> Orotate + Hydroquinone (R01868, EC 1.3.5.2). Catalysed by dihydroorotate dehydrogenase: DJ013_15390.
5. Orotate + 5-Phospho-alpha-D-ribose 1-diphosphate <=> Orotidine 5'-phosphate. Orotidine 5'-phosphate + Diphosphate <=> Orotate + 5-Phospho-alpha-D-ribose 1-diphosphate (R01870, EC 2.4.2.10). Catalysed by orotate phosphoribosyltransferase: DJ013_12740.
6. Orotidine 5'-phosphate => UMP. Orotidine 5'-phosphate <=> UMP + CO2 (R00965, EC 4.1.1.23). Catalysed by orotidine-5'-phosphate decarboxylase: pyrF (DJ013_21250).

## Reaction sequence 4 (genes listed for only part of it)
1. UDP => dUDP. Reaction R02018 (DJ013_15245, DJ013_15240), as in step 7 of reaction sequence 2.
2. dUDP <=> dUTP. Reaction R02331 (DJ013_17240), as in step 8 of reaction sequence 2.
3. dUTP => dUMP. Reaction R02100. No gene is listed for this step.
4. dUMP => dTMP. dUMP + 5,10-Methylenetetrahydrofolate <=> Dihydrofolate + dTMP (R02101, EC 2.1.1.45). Catalysed by thymidylate synthase: DJ013_10945.
5. dTMP => dTDP. Reaction R02094. No gene is listed for this step.
6. dTDP <=> dTTP. ATP + dTDP <=> ADP + dTTP (R02093, EC 2.7.4.6). Catalysed by nucleoside-diphosphate kinase: DJ013_17240.

## Further reactions
  Uracil => UMP. UMP + Diphosphate <=> Uracil + 5-Phospho-alpha-D-ribose 1-diphosphate (R00966, EC 2.4.2.9). Catalysed by uracil phosphoribosyltransferase: DJ013_07745; pyrimidine operon attenuation protein / uracil phosphoribosyltransferase: DJ013_00265, DJ013_13195.
  UMP => Uridine. UMP + H2O <=> Uridine + Orthophosphate (R00963, EC 3.1.3.5). Catalysed by 5'/3'-nucleotidase: DJ013_01635.
  Uridine => UMP. ATP + Uridine <=> ADP + UMP (R00964, EC 2.7.1.48). Catalysed by uridine kinase: DJ013_15445, DJ013_17950.
  Uridine => UMP. UTP + Uridine <=> UDP + UMP (R00967). Catalysed by uridine kinase: DJ013_15445, DJ013_17950.
  Uridine => UMP. GTP + Uridine <=> GDP + UMP (R00968, EC 2.7.1.48). Catalysed by uridine kinase: DJ013_15445, DJ013_17950.
  Uridine => UMP. ITP + Uridine <=> IDP + UMP (R00970). Catalysed by uridine kinase: DJ013_15445, DJ013_17950.
  Uridine <=> Uracil. Uridine + Orthophosphate <=> Uracil + alpha-D-Ribose 1-phosphate (R01876, EC 2.4.2.2). Catalysed by purine/pyrimidine-nucleoside phosphorylase: DJ013_06970.
  Uridine => UMP. dGTP + Uridine <=> dGDP + UMP (R01880). Catalysed by uridine kinase: DJ013_15445, DJ013_17950.
  Uridine => UMP. dTTP + Uridine <=> dTDP + UMP (R02097). Catalysed by uridine kinase: DJ013_15445, DJ013_17950.
  Uridine => UMP. dCTP + Uridine <=> dCDP + UMP (R02327). Catalysed by uridine kinase: DJ013_15445, DJ013_17950.
  Uridine => UMP. dUTP + Uridine <=> dUDP + UMP (R02332). Catalysed by uridine kinase: DJ013_15445, DJ013_17950.
  dUMP => Deoxyuridine. dUMP + H2O <=> Deoxyuridine + Orthophosphate (R02102, EC 3.1.3.5). Catalysed by 5'/3'-nucleotidase: DJ013_01635.
  Deoxyuridine => dUMP. ATP + Deoxyuridine <=> ADP + dUMP (R02099, EC 2.7.1.21). Catalysed by thymidine kinase: DJ013_06795.
  dTMP => Thymidine. dTMP + H2O <=> Thymidine + Orthophosphate (R01569, EC 3.1.3.5). Catalysed by 5'/3'-nucleotidase: DJ013_01635.
  Thymidine => dTMP. ATP + Thymidine <=> ADP + dTMP (R01567, EC 2.7.1.21). Catalysed by thymidine kinase: DJ013_06795.
  Thymidine <=> Thymine + 2-Deoxy-D-ribose 1-phosphate. Thymidine + Orthophosphate <=> Thymine + 2-Deoxy-D-ribose 1-phosphate (R01570, EC 2.4.2.2). Catalysed by purine/pyrimidine-nucleoside phosphorylase: DJ013_06970.
  dTTP => dTMP. dTTP + H2O <=> dTMP + Diphosphate (R11323, EC 3.6.1.-). Catalysed by nucleoside triphosphate pyrophosphatase: maf (DJ013_20905).
  UTP => UMP. UTP + H2O <=> UMP + Diphosphate (R00662, EC 3.6.1.-). Catalysed by nucleoside triphosphate pyrophosphatase: maf.
  CTP => CMP. CTP + H2O <=> CMP + Diphosphate (R00515, EC 3.6.1.-). Catalysed by nucleoside triphosphate pyrophosphatase: maf.
  Cytosine <=> Cytidine. Cytidine + Orthophosphate <=> Cytosine + alpha-D-Ribose 1-phosphate (R02296, EC 2.4.2.2). Catalysed by purine/pyrimidine-nucleoside phosphorylase: DJ013_06970.
  Cytidine => CMP. ATP + Cytidine <=> ADP + CMP (R00513, EC 2.7.1.48). Catalysed by uridine kinase: DJ013_15445, DJ013_17950.
  CMP => Cytidine. CMP + H2O <=> Cytidine + Orthophosphate (R00511, EC 3.1.3.5). Catalysed by 5'/3'-nucleotidase: DJ013_01635.
  Cytidine => CMP. UTP + Cytidine <=> UDP + CMP (R00516). Catalysed by uridine kinase: DJ013_15445, DJ013_17950.
  CMP <=> CDP. ATP + CMP <=> ADP + CDP (R00512, EC 2.7.4.25). Catalysed by CMP/dCMP kinase: DJ013_08205.
  dCMP => dUMP. dCMP + H2O <=> dUMP + Ammonia (R01663, EC 3.5.4.12). Catalysed by dCMP deaminase: DJ013_01280.
  dCMP => Deoxycytidine. dCMP + H2O <=> Deoxycytidine + Orthophosphate (R01664, EC 3.1.3.5). Catalysed by 5'/3'-nucleotidase: DJ013_01635.
  Deoxycytidine => dCMP. ATP + Deoxycytidine <=> ADP + dCMP (R01666, EC 2.7.1.74). Catalysed by deoxyadenosine/deoxycytidine kinase: DJ013_01620.
  dCMP <=> dCDP. ATP + dCMP <=> ADP + dCDP (R01665, EC 2.7.4.25). Catalysed by CMP/dCMP kinase: DJ013_08205.
  2'-Deoxy-5-hydroxymethylcytidine-5'-diphosphate => 2'-Deoxy-5-hydroxymethylcytidine-5'-triphosphate. 2'-Deoxy-5-hydroxymethylcytidine-5'-diphosphate + ATP <=> 2'-Deoxy-5-hydroxymethylcytidine-5'-triphosphate + ADP (R00139, EC 2.7.4.6). Catalysed by nucleoside-diphosphate kinase: DJ013_17240.
  Deoxycytidine => Deoxyuridine. Deoxycytidine + H2O <=> Deoxyuridine + Ammonia (R02485, EC 3.5.4.5). Catalysed by cytidine deaminase: DJ013_11855.
  Cytidine => CMP. GTP + Cytidine <=> GDP + CMP (R00517, EC 2.7.1.48). Catalysed by uridine kinase: DJ013_15445, DJ013_17950.
  Cytidine => CMP. dATP + Cytidine <=> dADP + CMP (R01548). Catalysed by uridine kinase: DJ013_15445, DJ013_17950.
  Cytidine => Uridine. Cytidine + H2O <=> Uridine + Ammonia (R01878, EC 3.5.4.5). Catalysed by cytidine deaminase: DJ013_11855.
  Cytidine => CMP. dGTP + Cytidine <=> dGDP + CMP (R02091). Catalysed by uridine kinase: DJ013_15445, DJ013_17950.
  Cytidine => CMP. dCTP + Cytidine <=> dCDP + CMP (R02371). Catalysed by uridine kinase: DJ013_15445, DJ013_17950.
  Cytidine => CMP. dUTP + Cytidine <=> dUDP + CMP (R02372). Catalysed by uridine kinase: DJ013_15445, DJ013_17950.
  3'-UMP => Uridine. 3'-UMP + H2O <=> Uridine + Orthophosphate (R01877, EC 3.1.3.6). Catalysed by 5'/3'-nucleotidase: DJ013_01635.
  3'-CMP => Cytidine. 3'-CMP + H2O <=> Cytidine + Orthophosphate (R02370, EC 3.1.3.6). Catalysed by 5'/3'-nucleotidase: DJ013_01635.

This pathway is Pyrimidine metabolism - Arcticibacterium luteifluviistationis.
KEGG pathway als00240
Class: Metabolism > Nucleotide metabolism

## Modules complete in this genome
  Pyrimidine ribonucleotide biosynthesis, UMP => UDP/UTP,CDP/CTP (M00052)
  Deoxyribonucleotide biosynthesis, ADP/GDP/CDP/UDP => dATP/dGTP/dCTP/dUTP (M00053)
